Other glycan degradation - Empedobacter falsenii
KEGG pathway efal00511
Organism: Empedobacter falsenii (Prokaryotes > Bacteria > Bacteroidota > Empedobacter)
Genes are placed on KEGG's reference pathway by orthology. The organism may not use every step.
Only part of this genome's gene assignments is listed here.
Class: Metabolism > Glycan biosynthesis and metabolism

Genes:
* FH779_01370: exo-alpha-sialidase [K01186; EC 3.2.1.18]
* FH779_14785: glycoside hydrolase family 2 protein [K01192; EC 3.2.1.25]
* FH779_07730: glycosyl hydrolase [K01201; EC 3.2.1.45]
* FH779_00370: N(4)-(beta-N-acetylglucosaminyl)-L-asparaginase [K01444; EC 3.5.1.26]
* FH779_13070: beta-N-acetylhexosaminidase [K12373; EC 3.2.1.52]
* FH779_15615: beta-N-acetylhexosaminidase [K12373; EC 3.2.1.52]
